Organism: Kangiella sediminilitoris. Proteins placed by automatic annotation (unreviewed entries).

Sub-pathway: XMP from IMP
Step 1 of 1: IMP dehydrogenase (EC 1.1.1.205). Genes: guaB (KS2013_1578, A0A1B3BBW7)
  IMP + NAD(+) + H2O = XMP + NADH + H(+) [RHEA:11708]

Pathway: XMP biosynthesis via de novo pathway (purine metabolism) in Kangiella sediminilitoris.
